Organism: Fannyhessea vaginae DSM 15829. Proteins placed by automatic annotation (unreviewed entries).

Sub-pathway: (R)-pantoate from 3-methyl-2-oxobutanoate
Step 2 of 2: 2-dehydropantoate 2-reductase (EC 1.1.1.169). Genes: HMPREF0091_10872 (F1T5X2)
  (R)-pantoate + NADP(+) = 2-dehydropantoate + NADPH + H(+) [RHEA:16233]

Sub-pathway: (R)-pantothenate from (R)-pantoate and beta-alanine
Step 1 of 1: pantoate--beta-alanine ligase (AMP-forming) (EC 6.3.2.1). Genes: panC (HMPREF0091_11082, F1T6J1)
  (R)-pantoate + beta-alanine + ATP = (R)-pantothenate + AMP + diphosphate + H(+) [RHEA:10912]

Pathway: (R)-pantothenate biosynthesis (cofactor biosynthesis) in Fannyhessea vaginae DSM 15829.
